A KEGG organism pathway
Organism: Kingella oralis (Prokaryotes > Bacteria > Betaproteobacteria > Kingella)
The steps and any description are KEGG's general ones. This genome's genes are matched to them by orthology.
Only part of this genome's gene assignments is listed here.

Reaction sequence 1 (genes listed for only part of it):
1. UDP-N-acetyl-alpha-D-glucosamine => UDP-3-O-(3-hydroxytetradecanoyl)-N-acetylglucosamine. (3R)-3-Hydroxytetradecanoyl-[acyl-carrier protein] + UDP-N-acetyl-alpha-D-glucosamine <=> Acyl-carrier protein + UDP-3-O-(3-hydroxytetradecanoyl)-N-acetylglucosamine (R04567, EC 2.3.1.129). Catalysed by UDP-N-acetylglucosamine acyltransferase: lpxA (H3L93_12150).
2. UDP-3-O-(3-hydroxytetradecanoyl)-N-acetylglucosamine => UDP-3-O-(3-hydroxytetradecanoyl)-D-glucosamine. Reaction R04587.
3. UDP-3-O-(3-hydroxytetradecanoyl)-D-glucosamine => UDP-2,3-bis(3-hydroxytetradecanoyl)glucosamine. UDP-3-O-(3-hydroxytetradecanoyl)-D-glucosamine + (3R)-3-Hydroxytetradecanoyl-[acyl-carrier protein] <=> UDP-2,3-bis(3-hydroxytetradecanoyl)glucosamine + Acyl-carrier protein (R04550, EC 2.3.1.191). Catalysed by UDP-3-O-[3-hydroxymyristoyl] glucosamine N-acyltransferase: lpxD (H3L93_12045).
4. UDP-2,3-bis(3-hydroxytetradecanoyl)glucosamine => Lipid X. Reaction R04549.
5. UDP-2,3-bis(3-hydroxytetradecanoyl)glucosamine + Lipid X => Lipid A disaccharide. UDP-2,3-bis(3-hydroxytetradecanoyl)glucosamine + Lipid X <=> UDP + Lipid A disaccharide (R04606, EC 2.4.1.182). Catalysed by lipid-A-disaccharide synthase: lpxB (H3L93_12485).
6. Lipid A disaccharide => 2,3,2'3'-Tetrakis(3-hydroxytetradecanoyl)-D-glucosaminyl-1,6-beta-D-glucosamine 1,4'-bisphosphate. ATP + Lipid A disaccharide <=> ADP + 2,3,2'3'-Tetrakis(3-hydroxytetradecanoyl)-D-glucosaminyl-1,6-beta-D-glucosamine 1,4'-bisphosphate (R04657, EC 2.7.1.130). Catalysed by tetraacyldisaccharide 4'-kinase: H3L93_01435.
7. 2,3,2'3'-Tetrakis(3-hydroxytetradecanoyl)-D-glucosaminyl-1,6-beta-D-glucosamine 1,4'-bisphosphate => 3-Deoxy-D-manno-octulosonyl-lipid IV(A). 2,3,2'3'-Tetrakis(3-hydroxytetradecanoyl)-D-glucosaminyl-1,6-beta-D-glucosamine 1,4'-bisphosphate + CMP-3-deoxy-D-manno-octulosonate <=> 3-Deoxy-D-manno-octulosonyl-lipid IV(A) + CMP (R04658, EC 2.4.99.12). Catalysed by 3-deoxy-D-manno-octulosonic-acid transferase: waaA (H3L93_11345).
8. 3-Deoxy-D-manno-octulosonyl-lipid IV(A) => KDO2-lipid IVA. 3-Deoxy-D-manno-octulosonyl-lipid IV(A) + CMP-3-deoxy-D-manno-octulosonate <=> KDO2-lipid IVA + CMP (R05074, EC 2.4.99.13). Catalysed by 3-deoxy-D-manno-octulosonic-acid transferase: waaA.
9. KDO2-lipid IVA => Lauroyl-KDO2-lipid IV(A). Reaction R05146.
10. Lauroyl-KDO2-lipid IV(A) => KDO2-lipid A. Reaction R05075.

Further reactions:
* 3-Deoxy-D-manno-octulosonyl-lipid IV(A) + CMP-3-deoxy-D-manno-octulosonate <=> Di[3-deoxy-D-manno-octulosonyl]-lipid IV(A) + CMP (R06285, EC 2.4.99.13). Catalysed by 3-deoxy-D-manno-octulosonic-acid transferase: waaA.

Other genes on the map:
* waaC (H3L93_01850): lipopolysaccharide heptosyltransferase I [K02841; EC 2.4.99.23]
* waaF (H3L93_07255): lipopolysaccharide heptosyltransferase II [K02843; EC 2.4.99.24]

The pathway described above: Lipopolysaccharide biosynthesis - Kingella oralis
KEGG pathway koa00540
Class: Metabolism > Glycan biosynthesis and metabolism

Lipopolysaccharide (LPS) is the major component of the outer membrane of Gram-negative bacteria consisting of three domains: a hydrophobic anchor called lipid A, a non-repeating core oligosaccharide (OS) and a repetitive glycan polymer called O-antigen or O-polysaccharide (O-PS). The enzymes for the biosynthesis of lipid A are well conserved among Gram-negative bacterial species. The core OS connecting lipid A with O-antigen is divided into inner and outer parts. Five core types, K-12 and R1-R4, are identified in Escherichia coli, with the common inner part composed of Kdo (ketodeoxyoctulosonic acid) and Hep (heptose) residues and the outer part made of various sugar residues. O-antigen is the most variable part used for serotyping of pathogenic Escherichia coli, where about 170 types are known. All three domains are involved in toxicity, pathogenicity, antimicrobial resistance and other activities.
